Dimethylallyl diphosphate biosynthesis in Pedobacter chinensis

Class: Isoprenoid biosynthesis. Proteins placed by automatic annotation (unreviewed entries).

Sub-pathway: dimethylallyl diphosphate from (2E)-4-hydroxy-3-methylbutenyl diphosphate
Step 1 of 1: 4-hydroxy-3-methylbut-2-enyl diphosphate reductase (EC 1.17.7.4). Genes: ispH (DU508_18850, A0A369PR44)
  dimethylallyl diphosphate + 2 oxidized [2Fe-2S]-[ferredoxin] + H2O = (2E)-4-hydroxy-3-methylbut-2-enyl diphosphate + 2 reduced [2Fe-2S]-[ferredoxin] + 2 H(+) [RHEA:24825]
  isopentenyl diphosphate + 2 oxidized [2Fe-2S]-[ferredoxin] + H2O = (2E)-4-hydroxy-3-methylbut-2-enyl diphosphate + 2 reduced [2Fe-2S]-[ferredoxin] + 2 H(+) [RHEA:24488]

Not placed at a step:
Other members. Genes: DU508_01035 (A0A369Q102)
